Glutathione metabolism in Thermaurantimonas aggregans

Class: Sulfur metabolism. Proteins placed by automatic annotation (unreviewed entries).

Member: glutathione gamma-glutamate hydrolase (EC 3.4.19.13); gamma-glutamyltransferase (EC 2.3.2.2). Genes: JCM31826_15960 (A0A401XM92)
  an S-substituted glutathione + H2O = an S-substituted L-cysteinylglycine + L-glutamate [RHEA:59468]
  glutathione + H2O = L-cysteinylglycine + L-glutamate [RHEA:28807]
  an N-terminal (5-L-glutamyl)-[peptide] + an alpha-amino acid = 5-L-glutamyl amino acid + an N-terminal L-alpha-aminoacyl-[peptide] [RHEA:23904]
